# Chromatin organisation > DNA methylation > cytosine methylation reader activities

Organism: Davidia involucrata
Source: MapMan bin assignment (PLAZA 5.0)

Chromatin organisation > DNA methylation > cytosine methylation reader activities > methylation reader (MBD1-4/12) (3):
Dinv32971 Dinv26467 Dinv12597

Chromatin organisation > DNA methylation > cytosine methylation reader activities > methylation reader (MBD10-11) (5):
- Dinv38118
- Dinv33551
- Dinv36506
- Dinv30600
- Dinv41494

Identifier: 12.5.4
Parent bin: Chromatin organisation > DNA methylation
Child terms with annotated genes: Chromatin organisation > DNA methylation > cytosine methylation reader activities > methylation reader (MBD1-4/12) (3); Chromatin organisation > DNA methylation > cytosine methylation reader activities > methylation reader (MBD10-11) (5)
